D-ribose degradation in Phocaeicola dorei CL02T12C06

Class: Carbohydrate metabolism. Proteins placed by automatic annotation (unreviewed entries).

Sub-pathway: D-ribose 5-phosphate from beta-D-ribopyranose
Step 2 of 2: ribokinase (EC 2.7.1.15). Genes: rbsK (HMPREF1064_01567, I9R2T7)
  D-ribose + ATP = D-ribose 5-phosphate + ADP + H(+) [RHEA:13697]
